Alpha-ribazole biosynthesis in Pseudomonas lini

Class: Nucleoside biosynthesis. Proteins placed by automatic annotation (unreviewed entries).

Sub-pathway: alpha-ribazole from 5,6-dimethylbenzimidazole
Step 1 of 2: nicotinate-nucleotide--dimethylbenzimidazole phosphoribosyltransferase (EC 2.4.2.21). Genes: cobT (SAMN04490191_5402, A0A0J6HJG6)
  5,6-dimethylbenzimidazole + nicotinate beta-D-ribonucleotide = alpha-ribazole 5'-phosphate + nicotinate + H(+) [RHEA:11196]
